A KEGG organism pathway
Organism: Cannabis sativa (hemp) (Eukaryotes > Plants > Eudicots > Hemp family)
Projected from a reference pathway through KEGG orthologs, so not all of it need apply to this organism.

Genes
115697439: uncharacterized protein LOC115697439 [K07456]
115725092: single-stranded DNA-binding protein, mitochondrial [K03111]
115694915: DNA mismatch repair protein PMS1 isoform X1 [K10858]
115710197: DNA mismatch repair protein MLH1 isoform X1 [K08734]
115705387: DNA mismatch repair protein MSH6 [K08737]
115705470: DNA mismatch repair protein MSH7 [K08737]
133033300: DNA mismatch repair protein MSH6-like [K08737]
115709350: DNA mismatch repair protein MSH2 isoform X1 [K08735]
115716764: DNA mismatch repair protein MSH3 [K08736]
115702602: DNA mismatch repair protein MLH3 isoform X1 [K08739]
115703121: replication factor C subunit 1 [K10754]
115706548: replication factor C subunit 2 [K10755]
115709200: replication factor C subunit 2 [K10755]
133031833: replication factor C subunit 2 [K10755]
115707998: replication factor C subunit 3 [K10756]
115713359: replication factor C subunit 3-like [K10756]
115713803: uncharacterized protein LOC115713803 [K10756]
115719043: replication factor C subunit 3 isoform X1 [K10756]
115719066: proliferating cell nuclear antigen [K04802]
115722555: proliferating cell nuclear antigen [K04802]
115724108: proliferating cell nuclear antigen [K04802]
115697544: exonuclease 1 [K10746; EC 3.1.-.-]
115708922: exonuclease 1 [K10746; EC 3.1.-.-]
115702295: replication protein A 70 kDa DNA-binding subunit E [K07466]
115707602: replication protein A 70 kDa DNA-binding subunit A [K07466]
115710251: replication protein A 70 kDa DNA-binding subunit B [K07466]
115695706: replication protein A 32 kDa subunit A [K10739]
133037210: replication protein A 32 kDa subunit A isoform X1 [K10739]
115698878: replication protein A 14 kDa subunit B [K10740]
115721941: replication protein A 14 kDa subunit B [K10740]
115712618: DNA polymerase delta catalytic subunit [K02327; EC 2.7.7.7]
115698577: DNA polymerase delta small subunit isoform X1 [K02328]
115698040: uncharacterized protein LOC115698040 [K03504]
115724086: uncharacterized protein LOC115724086 [K03505]
115719674: DNA ligase 1 isoform X1 [K10747; EC 6.5.1.1, 6.5.1.6, 6.5.1.7]

This pathway is Mismatch repair - Cannabis sativa (hemp).
KEGG pathway csav03430
Class: Genetic Information Processing > Replication and repair
